One subsystem of Gut microbiome atlas model msp_1568, a genome-scale metabolic model of unclassified Prevotella (metagenomic species pangenome msp_1568): 13 reactions.
The model file names no subsystems; reactions are grouped by the subsystem or pathway that their identifiers have in BiGG, VMH, KEGG or MetaCyc, so a group may be only a fragment of its pathway.

- H2O + GTP → Formamidopyrimidine nucleoside triphosphate in the cytosol. GTP 7,8-8,9-dihydrolase (EC 3.5.4.16), no gene assigned.
- H2O + Formamidopyrimidine nucleoside triphosphate ⇌ Formate + H+ + 2,5-Diaminopyrimidine nucleoside triphosphate in the cytosol. Formamidopyrimidine nucleoside triphosphate 7,8-8,9-dihydrolase (EC 3.5.4.16), no gene assigned.
- 2,5-Diaminopyrimidine nucleoside triphosphate ⇌ 2,5-Diamino-6-(5'-triphosphoryl-3',4'-trihydroxy-2'-oxopentyl)- amino-4-oxopyrimidine in the cytosol. GTP 7,8-8,9-dihydrolase (EC 3.5.4.16, 6.-.-.-), no gene assigned.
- 2,5-Diamino-6-(5'-triphosphoryl-3',4'-trihydroxy-2'-oxopentyl)- amino-4-oxopyrimidine → H2O + 7,8-Dihydroneopterin 3'-triphosphate in the cytosol. 2-Amino-4-hydroxy-6-(erythro-1,2,3-trihydroxypropyl) (EC 3.5.4.16), no gene assigned.
- 3 H2O + 7,8-Dihydroneopterin 3'-triphosphate → 3 Phosphate + 3 H+ + Dihydroneopterin in the cytosol. 2-Amino-4-hydroxy-6-(erythro-1,2,3-trihydroxypropyl) (EC 3.1.3.1), no gene assigned.
- Dihydroneopterin ⇌ Glycolaldehyde + 6-hydroxymethyl dihydropterin in the cytosol. 2-Amino-4-hydroxy-6-(D-erythro-1,2,3-trihydroxypropyl)-7,8- (EC 4.1.2.25), no gene assigned.
- ABEE + 6-hydroxymethyl dihydropterin → H2O + Dihydropteroate in the cytosol. 2-Amino-4-hydroxy-6-hydroxymethyl-7,8-dihydropteridine:4- (EC 2.5.1.15), no gene assigned.
- ATP + L-Glutamate + Dihydropteroate → ADP + Phosphate + H+ + Dihydrofolate in the cytosol. 7,8-dihydropteroate:L-glutamate ligase (ADP-forming) (EC 6.3.2.12, 6.3.2.17), no gene assigned.
- ATP + 6-hydroxymethyl dihydropterin → AMP + 2-Amino-4-hydroxy-6-hydroxymethyl-7-8-dihydropteridinediphosphate in the cytosol. ATP:2-amino-4-hydroxy-6-hydroxymethyl-7,8-dihydropteridine (EC 2.7.6.3), no gene assigned.
- ABEE + 2-Amino-4-hydroxy-6-hydroxymethyl-7-8-dihydropteridinediphosphate → PPi + Dihydropteroate in the cytosol. 2-Amino-4-hydroxy-6-hydroxymethyl-7,8-dihydropteridine- (EC 2.5.1.15), no gene assigned.
- L-Glutamine + Chorismate → L-Glutamate + ADC in the cytosol. chorismate:L-glutamine aminotransferase (EC 2.6.1.85), no gene assigned.
- ATP + L-Glutamate + Tetrahydrofolate → ADP + Phosphate + H+ + THF-L-glutamate in the cytosol. Tetrahydrofolate:L-glutamate gamma-ligase (ADP-forming) (EC 6.3.2.17), no gene assigned.
- ADC → Pyruvate + H+ + ABEE in the cytosol. 4-amino-4-deoxychorismate pyruvate-lyase (EC 4.1.3.38), no gene assigned.

Subsystem: Folate biosynthesis